RNA processing > pre-mRNA splicing > U2-type-intron-specific major spliceosome > U2 small nuclear ribonucleoprotein particle (snRNP) > pre-mRNA splicing factor (SF1)
Oryza sativa Kitaake, MapMan bin assignment (PLAZA 5.0)

Identifier: 16.2.1.2.9
Parent bin: RNA processing > pre-mRNA splicing > U2-type-intron-specific major spliceosome > U2 small nuclear ribonucleoprotein particle (snRNP)

Genes assigned to this bin (1):
- OsKitaake04g104200
